Pathway: Pentose and glucuronate interconversions - Luteibacter pinisoli
KEGG pathway lpy00040
Organism: Luteibacter pinisoli (Prokaryotes > Bacteria > other Gammaproteobacteria > Luteibacter)
Projected from a reference pathway through KEGG orthologs, so not all of it need apply to this organism.
Class: Metabolism > Carbohydrate metabolism

Reactions
- UDP-glucose <=> UDP-glucuronate. UDP-glucose + H2O + 2 NAD+ <=> UDP-glucuronate + 2 NADH + 2 H+ (R00286, EC 1.1.1.22). Catalysed by UDPglucose 6-dehydrogenase: FIV34_08430, FIV34_11025.
- D-Xylulose <=> D-Xylulose 5-phosphate. ATP + D-Xylulose <=> ADP + D-Xylulose 5-phosphate (R01639, EC 2.7.1.17). Catalysed by xylulokinase: xylB (FIV34_03230).
- D-Glucose 1-phosphate => UDP-glucose. UTP + D-Glucose 1-phosphate <=> Diphosphate + UDP-glucose (R00289, EC 2.7.7.9). Catalysed by UTP--glucose-1-phosphate uridylyltransferase: FIV34_08060.
- D-Xylose <=> D-Xylulose (R01432, EC 5.3.1.5). Catalysed by xylose isomerase: xylA (FIV34_03225).
- D-Ribulose 5-phosphate <=> D-Xylulose 5-phosphate (R01529, EC 5.1.3.1). Catalysed by ribulose-phosphate 3-epimerase: FIV34_17870.
